Organism: Paramecium tetraurelia. Proteins placed by automatic annotation (unreviewed entries).

Other members. Genes: GSPATT00000033001 (Q6BFD7)

Pathway: protoheme biosynthesis (porphyrin-containing compound metabolism) in Paramecium tetraurelia.
